Protein biosynthesis > ribosome biogenesis > small ribosomal subunit (SSU) > SSU processome > pre-40S ribosomal subunit nuclear assembly > UtpA module
Triticum dicoccoides, MapMan bin assignment (PLAZA 5.0)

Identifier: 17.1.3.2.1.2
Parent bin: Protein biosynthesis > ribosome biogenesis > small ribosomal subunit (SSU) > SSU processome > pre-40S ribosomal subunit nuclear assembly
Child terms with annotated genes: Protein biosynthesis > ribosome biogenesis > small ribosomal subunit (SSU) > SSU processome > pre-40S ribosomal subunit nuclear assembly > UtpA module > assembly factor (UTP4/PCN) (2); Protein biosynthesis > ribosome biogenesis > small ribosomal subunit (SSU) > SSU processome > pre-40S ribosomal subunit nuclear assembly > UtpA module > assembly factor (UTP10) (2); Protein biosynthesis > ribosome biogenesis > small ribosomal subunit (SSU) > SSU processome > pre-40S ribosomal subunit nuclear assembly > UtpA module > assembly factor (SWA1) (2)

Protein biosynthesis > ribosome biogenesis > small ribosomal subunit (SSU) > SSU processome > pre-40S ribosomal subunit nuclear assembly > UtpA module > assembly factor (UTP4/PCN) (2):
LOC119294986 TRIDC4AG039140

Protein biosynthesis > ribosome biogenesis > small ribosomal subunit (SSU) > SSU processome > pre-40S ribosomal subunit nuclear assembly > UtpA module > assembly factor (UTP10) (2):
LOC119365319, LOC119356163

Protein biosynthesis > ribosome biogenesis > small ribosomal subunit (SSU) > SSU processome > pre-40S ribosomal subunit nuclear assembly > UtpA module > assembly factor (SWA1) (2):
- LOC119335377 (protein SLOW WALKER 1-like)
- LOC119327910 (protein SLOW WALKER 1-like)
